Organism: Streptomyces sparsogenes DSM 40356. Proteins placed by automatic annotation (unreviewed entries).

Sub-pathway: chorismate from D-erythrose 4-phosphate and phosphoenolpyruvate
Step 1 of 7: 3-deoxy-7-phosphoheptulonate synthase (EC 2.5.1.54). Genes: SPAR_19613 (A0A1R1SHG5)
  D-erythrose 4-phosphate + phosphoenolpyruvate + H2O = 7-phospho-2-dehydro-3-deoxy-D-arabino-heptonate + phosphate [RHEA:14717]
Step 2 of 7: 3-dehydroquinate synthase (EC 4.2.3.4). Genes: aroB (SPAR_00405, A0A1R1STC0)
  7-phospho-2-dehydro-3-deoxy-D-arabino-heptonate = 3-dehydroquinate + phosphate [RHEA:21968]
Step 3 of 7: 3-dehydroquinate dehydratase (EC 4.2.1.10). Genes: aroQ (SPAR_00400, A0A1R1ST71)
  3-dehydroquinate = 3-dehydroshikimate + H2O [RHEA:21096]
Step 5 of 7: shikimate kinase (EC 2.7.1.71). Genes: aroK (SPAR_00410, A0A1R1ST97)
  shikimate + ATP = 3-phosphoshikimate + ADP + H(+) [RHEA:13121]
Step 6 of 7: 3-phosphoshikimate 1-carboxyvinyltransferase (EC 2.5.1.19). Genes: aroA (SPAR_07732, A0A1R1SPC5)
  3-phosphoshikimate + phosphoenolpyruvate = 5-O-(1-carboxyvinyl)-3-phosphoshikimate + phosphate [RHEA:21256]
Step 7 of 7: chorismate synthase (EC 4.2.3.5). Genes: aroC (SPAR_00415, A0A1R1STW0)
  5-O-(1-carboxyvinyl)-3-phosphoshikimate = chorismate + phosphate [RHEA:21020]

Pathway: chorismate biosynthesis (metabolic intermediate biosynthesis) in Streptomyces sparsogenes DSM 40356.
